N(7)-methylguanine-tRNA biosynthesis in Dictyostelium purpureum

Class: tRNA modification. Proteins placed by automatic annotation (unreviewed entries).

Member: tRNA (guanine(46)-N(7))-methyltransferase (EC 2.1.1.33). Genes: METTL1 (DICPUDRAFT_29301, F0ZDF3)
  guanosine(46) in tRNA + S-adenosyl-L-methionine = N(7)-methylguanosine(46) in tRNA + S-adenosyl-L-homocysteine [RHEA:42708]
